Transport, extracellular in Natronincola ferrireducens DSM 18346
Subsystem of EMBL GEMs Natronincola ferrireducens DSM 18346, a genome-scale metabolic model of Natronincola ferrireducens DSM 18346. It holds 38 reactions and 27 genes.
The model file names no subsystems; reactions are grouped by the subsystem or pathway that their identifiers have in BiGG, VMH, KEGG or MetaCyc, so a group may be only a fragment of its pathway.

- Acetoacetate [extracellular space] + H+ [extracellular space] <=> Acetoacetate [cytosol] + H+ [cytosol]. Acetoacetate transport via proton symport, no gene assigned.
- Acetaldehyde [extracellular space] <=> Acetaldehyde [cytosol]. Acetaldehyde reversible transport, spontaneous (no gene).
- N-Acetylneuraminate [extracellular space] + H+ [extracellular space] => N-Acetylneuraminate [cytosol] + H+ [cytosol]. N-acetylneuraminate proton symport, no gene assigned.
- L-Alanine [extracellular space] + H+ [extracellular space] <=> L-Alanine [cytosol] + H+ [cytosol]. L alanine reversible transport via proton symport, encoded by WP_090550525.1 or WP_090553112.1.
- L-Alanine [extracellular space] + Sodium [extracellular space] => L-Alanine [cytosol] + Sodium [cytosol]. Alanine-Sodium symporter, encoded by WP_090553112.1.
- D Arabinose [extracellular space] <=> D Arabinose [cytosol]. D arabinose reversible transport, no gene assigned.
- L-Arginine [extracellular space] + H+ [extracellular space] => L-Arginine [cytosol] + H+ [cytosol]. L arganine reversible transport via proton symport, encoded by WP_090554935.1 or (WP_090548852.1 and WP_090555103.1).
- Benzoate [extracellular space] <=> Benzoate [cytosol]. Benzoate transport (diffusion), spontaneous (no gene).
- 1,5-Diaminopentane [cytosol] + H+ [extracellular space] + L-Lysine [extracellular space] => H+ [cytosol] + L-Lysine [cytosol] + 1,5-Diaminopentane [extracellular space]. Lysine/Cadaverine antiporter, no gene assigned.
- Choline [extracellular space] + H+ [extracellular space] <=> Choline [cytosol] + H+ [cytosol]. Choline transport via proton symport, encoded by WP_090554362.1.
- CO2 [extracellular space] <=> CO2 [cytosol]. CO2 transporter via diffusion, spontaneous (no gene).
- H+ [extracellular space] + D-Lactate [extracellular space] <=> H+ [cytosol] + D-Lactate [cytosol]. D lactate transport via proton symport, encoded by WP_090553847.1.
- ATP [cytosol] + H2O [cytosol] + Deoxyribose [extracellular space] => ADP [cytosol] + H+ [cytosol] + Phosphate [cytosol] + Deoxyribose [cytosol]. Deoxyribose transport via ABC system, encoded by WP_090548877.1 and WP_090551498.1 and WP_090554013.1 and WP_090554015.1.
- Ethanolamine [extracellular space] <=> Ethanolamine [cytosol]. Ethanolamine transport via diffusion  extracellular, no gene assigned.
- L-Fucose [extracellular space] + H+ [extracellular space] <=> L-Fucose [cytosol] + H+ [cytosol]. L-fucose transport via proton symport, no gene assigned.
- Fumarate [extracellular space] + 3 H+ [extracellular space] => Fumarate [cytosol] + 3 H+ [cytosol]. Fumarate transport via proton symport (3 H), encoded by WP_090553959.1.
- D-Glyceraldehyde [extracellular space] <=> D-Glyceraldehyde [cytosol]. Glyceraldehyde facilitated diffusion, no gene assigned.
- Glycolate [extracellular space] + H+ [extracellular space] <=> Glycolate [cytosol] + H+ [cytosol]. Glycolate transport via proton symport, reversible, no gene assigned.
- Glycine [extracellular space] + H+ [extracellular space] <=> Glycine [cytosol] + H+ [cytosol]. Glycine reversible transport via proton symport, encoded by WP_090550525.1 or WP_090553112.1.
- Guanine [extracellular space] + H+ [extracellular space] => Guanine [cytosol] + H+ [cytosol]. Guanine reversible transport via proton symport, encoded by WP_090549476.1.
- H2O [extracellular space] <=> H2O [cytosol]. H2O transport via diffusion, spontaneous (no gene).
- Hydrogen sulfide [extracellular space] <=> Hydrogen sulfide [cytosol]. H2St, spontaneous (no gene).
- H+ [extracellular space] + Hypoxanthine [extracellular space] => H+ [cytosol] + Hypoxanthine [cytosol]. Hypoxanthine reversible transport via proton symport, encoded by WP_090549476.1.
- H+ [extracellular space] + Potassium [extracellular space] => H+ [cytosol] + Potassium [cytosol]. Potassium reversible transport  via proton symport, encoded by WP_090550099.1 or WP_090553499.1 or (WP_090553498.1 and WP_090553499.1).
- H+ [extracellular space] + L-Lactate [extracellular space] <=> H+ [cytosol] + L-Lactate [cytosol]. L lactate reversible transport via proton symport, encoded by WP_090553847.1.
- Sodium [cytosol] + H+ [extracellular space] => H+ [cytosol] + Sodium [extracellular space]. Sodium proton antiporter  HNA is 11, encoded by WP_090553429.1 or WP_090553750.1 or WP_090553802.1 or WP_090553877.1 or WP_090553878.1 or WP_090553882.1.
- 2 Sodium [cytosol] + 3 H+ [extracellular space] => 3 H+ [cytosol] + 2 Sodium [extracellular space]. Sodium proton antiporter (H:NA is 1.5), encoded by WP_090550277.1.
- Ammonium [extracellular space] <=> Ammonium [cytosol]. Ammonia reversible transport, spontaneous (no gene).
- H+ [extracellular space] + NMN [extracellular space] => H+ [cytosol] + NMN [cytosol]. Nmntp, encoded by WP_090553593.1.
- O2 [extracellular space] <=> O2 [cytosol]. O2 transport  diffusion, spontaneous (no gene).
- Sodium [extracellular space] + (R)-Pantothenate [extracellular space] <=> Sodium [cytosol] + (R)-Pantothenate [cytosol]. Pantothenate sodium symporter, encoded by WP_090553702.1.
- H+ [extracellular space] + L-Proline [extracellular space] <=> H+ [cytosol] + L-Proline [cytosol]. L proline reversible transport via proton symport, encoded by WP_090553431.1.
- Sodium [extracellular space] + L-Proline [extracellular space] => Sodium [cytosol] + L-Proline [cytosol]. Na+/Proline-L symporter, encoded by WP_090553431.1.
- Ornithine [cytosol] + Putrescine [extracellular space] <=> Putrescine [cytosol] + Ornithine [extracellular space]. Putrescine/ornithine antiporter, encoded by WP_090548852.1.
- Spermidine [cytosol] + H+ [extracellular space] => H+ [cytosol] + Spermidine [extracellular space]. Spermidine transport out via proton antiport, no gene assigned.
- H+ [extracellular space] + Thiamin [extracellular space] => H+ [cytosol] + Thiamin [cytosol]. Thiamine transport in via proton symport, no gene assigned.
- Uracil [extracellular space] <=> Uracil [cytosol]. Uracil transport via facilated diffusion, encoded by WP_090553523.1.
- Urea [extracellular space] <=> Urea [cytosol]. Urea transport via facilitate diffusion, no gene assigned.